Receptor: FLA3
Organism: Arabidopsis thaliana
Protein name: Fasciclin-like arabinogalactan protein 3

Ligands in cell-cell communication lists:
- AT1G15190: listed by PlantPhoneDB; from STRING
- FLA15 (Fasciclin-like arabinogalactan protein 15): listed by PlantPhoneDB; from STRING
- FLA18 (Fasciclin-like arabinogalactan protein 18): listed by PlantPhoneDB; from STRING
- FLA21 (Fasciclin-like arabinogalactan protein 21): listed by PlantPhoneDB; from STRING